Organism: Lupinus albus
Source: MapMan bin assignment (PLAZA 5.0)

Basal transcription factor (9):
Lalb_Chr01g0000711, Lalb_Chr04g0263881, Lalb_Chr06g0171671, Lalb_Chr11g0061211, Lalb_Chr11g0064621, Lalb_Chr11g0066581, Lalb_Chr19g0140121, Lalb_Chr20g0112641, Lalb_Chr21g0314991

Transcription factor (33):
Lalb_Chr02g0148761, Lalb_Chr02g0157831, Lalb_Chr03g0025671, Lalb_Chr03g0040671, Lalb_Chr04g0247971, Lalb_Chr04g0250181, Lalb_Chr04g0250191, Lalb_Chr04g0259611, Lalb_Chr05g0222181, Lalb_Chr06g0162071, Lalb_Chr07g0194461, Lalb_Chr08g0232861, Lalb_Chr08g0232871, Lalb_Chr08g0233421, Lalb_Chr08g0239621, Lalb_Chr09g0328551, Lalb_Chr10g0103071, Lalb_Chr11g0068081, Lalb_Chr11g0073211, Lalb_Chr12g0196531, Lalb_Chr12g0210631, Lalb_Chr13g0290471, Lalb_Chr13g0303691, Lalb_Chr13g0303781, Lalb_Chr16g0387491,
Lalb_Chr17g0340801, Lalb_Chr17g0348161, Lalb_Chr18g0051771, Lalb_Chr18g0051821, Lalb_Chr18g0052931, Lalb_Chr20g0121141, Lalb_Chr24g0392721, Lalb_Chr25g0284751

MapMan bin: RNA biosynthesis > organelle machinery > transcriptional regulation
Identifier: 15.6.2
Parent bin: RNA biosynthesis > organelle machinery
Child terms with annotated genes: RNA biosynthesis > organelle machinery > transcriptional regulation > basal transcription factor (Sigma) (9); RNA biosynthesis > organelle machinery > transcriptional regulation > transcription factor (mTERF) (33)
